Organism: Allium sativum
Source: MapMan bin assignment (PLAZA 5.0)

Genes assigned to this bin (1):
- Asa7G05729

MapMan bin: RNA processing > RNA modification > mRNA methylation > N6-methylated AMP degradation > N6-methylated-AMP deaminase (MAPDA/ADAL)
Identifier: 16.5.8.4.1
Parent bin: RNA processing > RNA modification > mRNA methylation > N6-methylated AMP degradation
